Organism: Bhargavaea ginsengi. Proteins placed by automatic annotation (unreviewed entries).

Sub-pathway: IMP from hypoxanthine
Step 1 of 1: hypoxanthine phosphoribosyltransferase (EC 2.4.2.8). Genes: SAMN04488127_3017 (A0A1H7CGI2)
  GMP + diphosphate = guanine + 5-phospho-alpha-D-ribose 1-diphosphate [RHEA:25424]
  IMP + diphosphate = hypoxanthine + 5-phospho-alpha-D-ribose 1-diphosphate [RHEA:17973]

Pathway: IMP biosynthesis via salvage pathway (purine metabolism) in Bhargavaea ginsengi.
